Beta-alanine metabolism in Oligella urethralis DSM 7531
Subsystem of AGORA2 Oligella urethralis DSM 7531, a genome-scale metabolic model of Oligella urethralis DSM 7531, version 2.01. It holds 4 reactions and 2 genes.
Reactions are grouped by the subsystem they have in other AGORA2 strains.

1. Aminobutyraldehyde Dehydrogenase (ABUTD), EC 1.2.1.-, 1.2.1.19, 1.2.1.3
   4-Aminobutanal + H2O + NAD+ => 4-Aminobutanoate + 2 H+ + NADH  (cytoplasm)
   Genes: A3GA_RS0101425
   Rhea 19108; KEGG R02549; MetaNetX MNXR95191

2. 4-Aminobutyraldehyde:nad[c]+ oxidoreductase (ABUTR), EC 1.2.1.3
   4-Aminobutanal + H2O + NADP+ <=> 4-Aminobutanoate + 2 H+ + NADPH  (cytoplasm)
   Genes: A3GA_RS0101425
   MetaNetX MNXR14923

3. Aspartate 1-Decarboxylase (ASP1DC), EC 4.1.1.11, 4.1.1.15
   L-aspartate + H+ => beta-alanine + CO2  (cytoplasm)
   Genes: A3GA_RS0106180
   Rhea 19500; KEGG R00489; MetaNetX MNXR96077

4. Beta-Aminopropion Aldehyde:NAD+ Oxidoreductase (BAMPPALDOX)
   beta-Aminopropion aldehyde + H2O + NAD+ => beta-alanine + 2 H+ + NADH  (cytoplasm)
   Genes: A3GA_RS0101425
   MetaNetX MNXR95891